Glycerophospholipid metabolism - Leishmania donovani
KEGG pathway ldo00564
Organism: Leishmania donovani (Eukaryotes > Protists > Euglenozoa > Kinetoplasts)
The steps and any description are KEGG's general ones. This genome's genes are matched to them by orthology.
Class: Metabolism > Lipid metabolism

Phosphatidylcholine (PC) biosynthesis, PE => PC (module M00091, complete in this genome)
1. Phosphatidylethanolamine => Phosphatidyl-N-methylethanolamine. S-Adenosyl-L-methionine + Phosphatidylethanolamine <=> S-Adenosyl-L-homocysteine + Phosphatidyl-N-methylethanolamine (R02056, EC 2.1.1.17). Catalysed by phosphatidylethanolamine/phosphatidyl-N-methylethanolamine N-methyltransferase: LDBPK_312360; phosphatidylethanolamine N-methyltransferase: LDBPK_313250.
2. Phosphatidyl-N-methylethanolamine => Phosphatidyl-N-dimethylethanolamine. S-Adenosyl-L-methionine + Phosphatidyl-N-methylethanolamine <=> S-Adenosyl-L-homocysteine + Phosphatidyl-N-dimethylethanolamine (R03424, EC 2.1.1.71). Catalysed by phosphatidylethanolamine/phosphatidyl-N-methylethanolamine N-methyltransferase: LDBPK_312360.
3. Phosphatidyl-N-dimethylethanolamine => Phosphatidylcholine. S-Adenosyl-L-methionine + Phosphatidyl-N-dimethylethanolamine <=> S-Adenosyl-L-homocysteine + Phosphatidylcholine (R01320, EC 2.1.1.71). Catalysed by phosphatidylethanolamine/phosphatidyl-N-methylethanolamine N-methyltransferase: LDBPK_312360.

Phosphatidylethanolamine (PE) biosynthesis, ethanolamine => PE (module M00092, partly present)
1. Ethanolamine => Ethanolamine phosphate. Reaction R01468. No gene is listed for this step.
2. Ethanolamine phosphate => CDP-ethanolamine. CTP + Ethanolamine phosphate <=> Diphosphate + CDP-ethanolamine (R02038, EC 2.7.7.14). Catalysed by ethanolamine-phosphate cytidylyltransferase: LDBPK_320940.
3. CDP-ethanolamine => Phosphatidylethanolamine. CDP-ethanolamine + 1,2-Diacyl-sn-glycerol <=> CMP + Phosphatidylethanolamine (R02057, EC 2.7.8.1). Catalysed by ethanolaminephosphotransferase: LDBPK_366160, LDBPK_030970.

Phosphatidylethanolamine (PE) biosynthesis, PA => PS => PE (module M00093, partly present)
1. Phosphatidate => CDP-diacylglycerol. CTP + Phosphatidate <=> Diphosphate + CDP-diacylglycerol (R01799, EC 2.7.7.41). Catalysed by phosphatidate cytidylyltransferase: LDBPK_261600.
2. CDP-diacylglycerol => Phosphatidylserine. Reaction R01800. No gene is listed for this step.
3. Phosphatidylserine => Phosphatidylethanolamine. Phosphatidylserine <=> Phosphatidylethanolamine + CO2 (R02055, EC 4.1.1.65). Catalysed by phosphatidylserine decarboxylase: LDBPK_354660.

Further reactions
* Phosphatidate => 1,2-Diacyl-sn-glycerol. Phosphatidate + H2O <=> 1,2-Diacyl-sn-glycerol + Orthophosphate (R02239, EC 3.1.3.4). Catalysed by phospholipid phosphatase: LDBPK_180440; phosphatidate phosphatase LPIN: LDBPK_060860; diacylglycerol diphosphate phosphatase / phosphatidate phosphatase: LDBPK_180430.
* 1,2-Diacyl-sn-glycerol => Phosphatidate. ATP + 1,2-Diacyl-sn-glycerol <=> ADP + Phosphatidate (R02240, EC 2.7.1.107). Catalysed by diacylglycerol kinase (ATP): LDBPK_355060.
* 1-Acyl-sn-glycero-3-phosphocholine => sn-Glycero-3-phosphocholine. 1-Acyl-sn-glycero-3-phosphocholine + H2O <=> sn-Glycero-3-phosphocholine + Fatty acid (R02746, EC 3.1.1.5). Catalysed by lysophospholipase I: LDBPK_241910.
* sn-Glycero-3-phosphocholine => sn-Glycerol 3-phosphate + Choline. sn-Glycero-3-phosphocholine + H2O <=> Choline + sn-Glycerol 3-phosphate (R01030, EC 3.1.4.46). Catalysed by glycerophosphoryl diester phosphodiesterase: LDBPK_366220.
* sn-Glycerol 3-phosphate <=> Glycerone phosphate. sn-Glycerol 3-phosphate + NAD+ <=> Glycerone phosphate + NADH + H+ (R00842, EC 1.1.1.8). Catalysed by glycerol-3-phosphate dehydrogenase (NAD+): LDBPK_100560.
* Glycerone phosphate => Acylglycerone phosphate. Acyl-CoA + Glycerone phosphate <=> CoA + Acylglycerone phosphate (R01013, EC 2.3.1.42). Catalysed by glyceronephosphate O-acyltransferase: LDBPK_341170.
* sn-Glycerol 3-phosphate <=> Glycerone phosphate. sn-Glycerol 3-phosphate + FAD <=> Glycerone phosphate + FADH2 (R00848, EC 1.1.5.3). Catalysed by glycerol-3-phosphate dehydrogenase: LDBPK_200500, LDBPK_280240.
* sn-Glycerol 3-phosphate => 1-Acyl-sn-glycerol 3-phosphate. sn-Glycerol 3-phosphate + Acyl-CoA <=> 1-Acyl-sn-glycerol 3-phosphate + CoA (R00851, EC 2.3.1.15). Catalysed by glycerol-3-phosphate O-acyltransferase / dihydroxyacetone phosphate acyltransferase: LDBPK_030070.
* 1-Acyl-sn-glycero-3-phosphoethanolamine => sn-Glycero-3-phosphoethanolamine. 1-Acyl-sn-glycero-3-phosphoethanolamine + H2O <=> Fatty acid + sn-Glycero-3-phosphoethanolamine (R03416, EC 3.1.1.5). Catalysed by lysophospholipase I: LDBPK_241910.
* sn-Glycero-3-phosphoethanolamine => Ethanolamine + sn-Glycerol 3-phosphate. sn-Glycero-3-phosphoethanolamine + H2O <=> Ethanolamine + sn-Glycerol 3-phosphate (R01470, EC 3.1.4.46). Catalysed by glycerophosphoryl diester phosphodiesterase: LDBPK_366220.
* CDP-diacylglycerol => Phosphatidylglycerophosphate. CDP-diacylglycerol + sn-Glycerol 3-phosphate <=> CMP + Phosphatidylglycerophosphate (R01801, EC 2.7.8.5). Catalysed by CDP-diacylglycerol---glycerol-3-phosphate 3-phosphatidyltransferase: LDBPK_070360.
* CDP-diacylglycerol => 1-Phosphatidyl-D-myo-inositol. CDP-diacylglycerol + myo-Inositol <=> CMP + 1-Phosphatidyl-D-myo-inositol (R01802, EC 2.7.8.11). Catalysed by CDP-diacylglycerol--inositol 3-phosphatidyltransferase: LDBPK_262500.

Modules complete in this genome
* Phosphatidylcholine (PC) biosynthesis, PE => PC (M00091)
